Organism: Roseovarius litorisediminis. Proteins placed by automatic annotation (unreviewed entries).

Member: cytochrome-c oxidase (EC 7.1.1.9). Genes: ctaDII (PEL8287_01607, A0A1Y5S6H3), PEL8287_03280 (A0A1Y5TBR5)
  4 Fe(II)-[cytochrome c] + O2 + 8 H(+)(in) = 4 Fe(III)-[cytochrome c] + 2 H2O + 4 H(+)(out) [RHEA:11436]
Other members. Genes: ccoP (PEL8287_03277, A0A1Y5TC89)

Pathway: oxidative phosphorylation (energy metabolism) in Roseovarius litorisediminis.
